beta-Alanine metabolism - Legionella waltersii
KEGG pathway lwa00410
Organism: Legionella waltersii (Prokaryotes > Bacteria > other Gammaproteobacteria > Legionella)
Genes are placed on KEGG's reference pathway by orthology. The organism may not use every step.
Class: Metabolism > Metabolism of other amino acids

[Reactions]
Propenoyl-CoA <=> 3-Hydroxypropionyl-CoA. 3-Hydroxypropionyl-CoA <=> Propenoyl-CoA + H2O (R03045, EC 4.2.1.17). Catalysed by 3-hydroxyacyl-CoA dehydrogenase / enoyl-CoA hydratase / 3-hydroxybutyryl-CoA epimerase: yfcX (SAMEA4504053_1824).
3-Oxopropanoate => Acetyl-CoA. 3-Oxopropanoate + CoA + NAD+ <=> Acetyl-CoA + CO2 + NADH + H+ (R00705, EC 1.2.1.18, 1.2.1.27). Catalysed by malonate-semialdehyde dehydrogenase (acetylating) / methylmalonate-semialdehyde dehydrogenase: mmsA (SAMEA4504053_0153).
3-Oxopropanoate => Acetyl-CoA. 3-Oxopropanoate + CoA + NADP+ <=> Acetyl-CoA + CO2 + NADPH + H+ (R00706, EC 1.2.1.18). Catalysed by malonate-semialdehyde dehydrogenase (acetylating) / methylmalonate-semialdehyde dehydrogenase: mmsA.
beta-Alanine <=> 3-Oxopropanoate. beta-Alanine + 2-Oxoglutarate <=> 3-Oxopropanoate + L-Glutamate (R00908, EC 2.6.1.19). Catalysed by 4-aminobutyrate aminotransferase / (S)-3-amino-2-methylpropionate transaminase / 5-aminovalerate transaminase: gabT (SAMEA4504053_0565).
beta-Alanine => Pantothenate. ATP + (R)-Pantoate + beta-Alanine <=> AMP + Diphosphate + Pantothenate (R02473, EC 6.3.2.1). Catalysed by pantoate--beta-alanine ligase: panC (SAMEA4504053_3166).
L-Aspartate => beta-Alanine. L-Aspartate <=> beta-Alanine + CO2 (R00489, EC 4.1.1.11). Catalysed by aspartate 1-decarboxylase: panD_1 (SAMEA4504053_0599), panD_2 (SAMEA4504053_3449).
